# Protein homeostasis > protein quality control > smallHsp holdase chaperone activities > class-C-VI protein

Organism: Durio zibethinus
Source: MapMan bin assignment (PLAZA 5.0)

Genes assigned to this bin (2):
- Duzib213G0548
- Duzib268G1633

Identifier: 19.1.8.6
Parent bin: Protein homeostasis > protein quality control > smallHsp holdase chaperone activities
